XMP biosynthesis via de novo pathway in Latimeria chalumnae

Class: Purine metabolism. Proteins placed by automatic annotation (unreviewed entries).

Sub-pathway: XMP from IMP
Step 1 of 1: IMP dehydrogenase (EC 1.1.1.205). Genes: IMPDH (H3A423), LOC102360065 (H3AID9)
  IMP + NAD(+) + H2O = XMP + NADH + H(+) [RHEA:11708]
